One subsystem of EMBL GEMs Leptospira interrogans serovar Lai str 56601, a genome-scale metabolic model of Leptospira interrogans serovar Lai str 56601: 11 reactions and 3 genes.
The model file names no subsystems; reactions are grouped by the subsystem or pathway that their identifiers have in BiGG, VMH, KEGG or MetaCyc, so a group may be only a fragment of its pathway.

- 3-Oxoadipate [extracellular space] <-> 3-Oxoadipate [periplasm]. 3OXOADPt LPAREN ex RPAREN, no gene assigned.
- 4-Hydroxybenzoate [extracellular space] <-> 4-Hydroxybenzoate [periplasm]. 4-Hydroxybenzoate transport (extracellular), encoded by NP_710237.1 or NP_713795.1.
- Butanol [extracellular space] <-> Butanol [periplasm]. Butanol transport via diffusion (extracellular to periplasm), encoded by NP_710237.1 or NP_713795.1.
- Benzoate [extracellular space] <-> Benzoate [periplasm]. Benzoate transport via diffusion (extracellular to periplasm), encoded by NP_710237.1 or NP_713795.1.
- Chromate [extracellular space] <-> Chromate [periplasm]. Cromate transport via diffusion (extracellular to periplasm), encoded by NP_710237.1 or NP_713795.1.
- Fe-enterobactin [extracellular space] + H+ [periplasm] -> H+ [cytosol] + Fe-enterobactin [periplasm]. Fe-enterobactin transport via ton system (extracellular), no gene assigned.
- Guanine [extracellular space] <-> Guanine [periplasm]. Guanine transport via diffusion (extracellular to periplasm), encoded by NP_710237.1 or NP_713795.1.
- 4-Hydroxyphenylacetate [extracellular space] <-> 4-Hydroxyphenylacetate [periplasm]. 4-hydroxyphenylacetate transport via diffusion (extracellular to periplasm), encoded by NP_711515.1.
- KDO(2)-lipid IV(A) [periplasm] -> KDO(2)-lipid IV(A) [extracellular space]. KDO(2)-lipid IV A transport via vector (periplasm to extracellular), no gene assigned.
- Oxalate [extracellular space] <-> Oxalate [periplasm]. Oxalate:Formate antiporter (extracellular to periplasm), encoded by NP_710237.1 or NP_713795.1.
- Toluene [extracellular space] <-> Toluene [periplasm]. Toluene  outer membrane porin transport, encoded by NP_710237.1 or NP_713795.1.

Subsystem: Transport, Outer Membrane